Phospholipid metabolism in Helicobacter pullorum MIT 98-5489

Class: Lipid metabolism. Proteins placed by automatic annotation (unreviewed entries).

Member: acyl phosphate:glycerol-3-phosphate acyltransferase (EC 2.3.1.275). Genes: plsY (HPMG_00850, C5EYP5)
  an acyl phosphate + sn-glycerol 3-phosphate = a 1-acyl-sn-glycero-3-phosphate + phosphate [RHEA:34075]
Member: phosphate acyltransferase (EC 2.3.1.274). Genes: plsX (HPMG_00733, C5EZG1)
  a fatty acyl-[ACP] + phosphate = an acyl phosphate + holo-[ACP] [RHEA:42292]
